MapMan bin: Photosynthesis > photophosphorylation > linear electron flow > ferredoxin-NADP reductase (FNR) activity > FNR membrane-tethering
Species: Helianthus annuus
Database: MapMan bin assignment (PLAZA 5.0)
Identifier: 1.1.5.2.2
Parent bin: Photosynthesis > photophosphorylation > linear electron flow > ferredoxin-NADP reductase (FNR) activity
Child terms with annotated genes: Photosynthesis > photophosphorylation > linear electron flow > ferredoxin-NADP reductase (FNR) activity > FNR membrane-tethering > FNR-recruitment protein (TROL) (1); Photosynthesis > photophosphorylation > linear electron flow > ferredoxin-NADP reductase (FNR) activity > FNR membrane-tethering > FNR-interacting protein (TIC62) (1)

Photosynthesis > photophosphorylation > linear electron flow > ferredoxin-NADP reductase (FNR) activity > FNR membrane-tethering > FNR-recruitment protein (TROL) (1):
HanXRQChr11g0353041

Photosynthesis > photophosphorylation > linear electron flow > ferredoxin-NADP reductase (FNR) activity > FNR membrane-tethering > FNR-interacting protein (TIC62) (1):
- HanXRQChr16g0505051
